D-myo-inositol (1,4,5)-trisphosphate biosynthesis

Organism: Oryza rufipogon
Source: OrufipogonCyc enzyme list, placed on PMN pathways by enzyme name (computationally predicted pathway/genome database)

Reaction steps:
1. a CDP-diacylglycerol + myo-inositol => a 1-phosphatidyl-1D-myo-inositol + CMP + H+ (EC 2.7.8.11; 2.7.8.11-RXN)
   enzyme: phosphatidylinositol synthase, encoded by ORUFI06G16590, ORUFI02G01830
2. a 1-phosphatidyl-1D-myo-inositol + ATP => a 1-phosphatidyl-1D-myo-inositol 4-phosphate + ADP + H+ (EC 2.7.1.67; 1-PHOSPHATIDYLINOSITOL-KINASE-RXN)
   enzyme: phosphatidylinositol 4-kinase, encoded by ORUFI09G14810, ORUFI02G12930, ORUFI06G11540, ORUFI06G14620, ORUFI11G06470, ORUFI01G09300, ORUFI01G11800, ORUFI04G30600, ORUFI01G29850, ORUFI03G32920, ORUFI05G29770, ORUFI08G21020
3. a 1-phosphatidyl-1D-myo-inositol 4-phosphate + ATP => a 1-phosphatidyl-1D-myo-inositol 4,5-bisphosphate + ADP + H+ (EC 2.7.1.68; 2.7.1.68-RXN)
   enzyme: phosphatidylinositol 4 phosphate 5 kinase, encoded by ORUFI09G13510, ORUFI09G20750, ORUFI10G20030, ORUFI11G02720, ORUFI02G39270, ORUFI12G02890, ORUFI03G11730, ORUFI07G26000, ORUFI03G18460, ORUFI03G32240, ORUFI03G32480, ORUFI08G19850
4. a 1-phosphatidyl-1D-myo-inositol 5-phosphate + ATP => a 1-phosphatidyl-1D-myo-inositol 4,5-bisphosphate + ADP + H+ (EC 2.7.1.149; 2.7.1.149-RXN)
   no enzyme is linked to this step in the database
5. a 1-phosphatidyl-1D-myo-inositol 4,5-bisphosphate + H2O => a 1,2-diacyl-sn-glycerol + D-myo-inositol (1,4,5)-trisphosphate + H+ (EC 3.1.4.11; 3.1.4.11-RXN)
   enzyme: 1-phosphatidylinositol-4,5-bisphosphate phosphodiesterase, encoded by ORUFI11G21550, ORUFI12G17600, ORUFI12G18830, ORUFI05G02020, ORUFI03G14110, ORUFI07G28330
   follows step 3

Genes (32): ORUFI06G16590, ORUFI02G01830, ORUFI09G14810, ORUFI02G12930, ORUFI06G11540, ORUFI06G14620, ORUFI11G06470, ORUFI01G09300, ORUFI01G11800, ORUFI04G30600, ORUFI01G29850, ORUFI03G32920, ORUFI05G29770, ORUFI08G21020, ORUFI09G13510, ORUFI09G20750, ORUFI10G20030, ORUFI11G02720, ORUFI02G39270, ORUFI12G02890, ORUFI03G11730, ORUFI07G26000, ORUFI03G18460, ORUFI03G32240, ORUFI03G32480, ORUFI08G19850, ORUFI11G21550, ORUFI12G17600, ORUFI12G18830, ORUFI05G02020, ORUFI03G14110, ORUFI07G28330

Identifier: PWY-6351
Synonyms: IP3 biosynthesis
Pathway class: Cyclitol Biosynthesis
Linked pathways: D-myo-inositol (1,4,5)-trisphosphate -> D-myo-inositol (1,3,4)-trisphosphate biosynthesis; myo-inositol -> myo-inositol biosynthesis
Evidence in the reference record: computational

Summary (from the reference record of this pathway):
General Background myo-Inositol-containing phospholipids play an important role in the control of cellular functions within eukaryotic cells, being part of the intracellular signal transductions pathways from various regulators, including hormones, neurotransmitters, growth factors, and serum [PMID 164246]. When these regulators interact with their receptors in cell membranes, they induce the hydrolysis of certain phosphoinositides to produce second messenger molecules. A particularly important reaction is the cleavage of 1-phosphatidyl-1D-myo-inositol 4,5-bisphosphate, which produces two important secondary messaengers. One of the cleavage products, D-myo-inositol (1,4,5)-trisphosphate, mobilizes Ca2+ ions from intracellular vesicular stores [PMID 6605482, 6146314] while the other product, 1,2-diacyl-sn-glycerol, activates protein kinase C [PMID 438153, 6232463], resulting in a variety of biochemical and pharmacological responses. The second messengers derived from inositol phospholipids are crucial for initiation of cellular activation, proliferation, differentiation and apoptosis. Variability in the sensitivity of individual receptors to D-myo-inositol (1,4,5)-trisphosphate is a key factor that determines whether transient fluxes of Ca2+ release are destined to remain a localized phenomenon, or instead are recruited to produce calcium waves that sweep across the cell. About This Pathway Phosphatidylinositol is synthesized from CDP-diacylglycerol and myo-inositol by phosphatidylinositol synthase. This compound can be phosphorylated by several kinases. In this pathway, it is converted by phosphatidylinositol 4-kinase enzymes to phosphatidylinositol 4-phosphate, which is phosphorylated again by phosphatidylinositol-4-phosphate 5-kinases to form phosphatidylinositol 4,5-bisphosphate. Even though it has been shown that phosphatidylinositol 4,5-bisphosphate is also synthesized from phosphatidylinositol 5-phosphate [PMID 9367159], it is generally accepted that the majority of the phosphatidylinositol 4,5-bisphosphate in mammalian cells comes from phosphatidylinositol 4-phosphate phosphorylation [PMID 12897244]. The last step in this pathway, which is the most important, is catalyzed by phospholipase C enzymes. These enzymes, acting in response to receptor activation, cleave phosphatidylinositol-4,5-bisphosphate to 1,2-diacylglycerol (DAG) and D-myo-inositol (1,4,5)-trisphosphate (IP3). This signal transduction pathway is common to all eukaryotes, and these enzymes are found from yeast to mammals [PMID 4301226]. However, while yeast only have one or two isoform for each enzyme, mammals have very many isoforms (not all of which are presented here) that are expressed in different tissues and under different circumstances. The presence of so many isoforms enables the transducton of multiple signals without interference in complex networks of signaling cascades that are not yet well understood [PMID 18341203]. For example, humans have at least four isoforms of phosphatidylinositol 4-kinase, four isoforms of phosphatidylinositol-4-phosphate 5-kinase, and eleven isoforms of phospholipase C enzymes that belong to at least six distinct classes [PMID 11395409, 12117804, 17895620].
